Glycolysis (SMP0087317, PW088336)

Organism: Rattus norvegicus
Category: Metabolic
Propagated by homology from PW000146

Steps:
1. Adenosine triphosphate + Pyruvic acid <=> Adenosine diphosphate + Phosphoenolpyruvic acid; enzyme: Pyruvate kinase PKLR (Pklr); EC 2.7.1.40; in Cytosol
2. Glucose 1-phosphate + Water => Phosphate + D-Glucose; enzyme: Glucose-6-phosphatase (G6pc); EC 3.1.3.9; in Cytosol
3. Transport: D-Glucose [Cytosol] => D-Glucose; transporter: Solute carrier family 2, facilitated glucose transporter member 2 (Slc2a2)
4. Adenosine triphosphate + D-Glucose => Glucose 6-phosphate + Adenosine diphosphate; enzyme: Hexokinase-2 (Hk2); EC 2.7.1.1; in Cytosol
5. α-D-Glucose <=> β-D-Glucose; enzyme: Aldose 1-epimerase (Galm); EC 5.1.3.3; in Cytosol
6. Adenosine triphosphate + β-D-Glucose => Adenosine diphosphate + β-D-Glucose 6-phosphate; enzyme: Hexokinase-2 (Hk2); EC 2.7.1.1; in Cytosol
7. β-D-Glucose 6-phosphate <=> Fructose 6-phosphate; enzyme: Glucose-6-phosphate isomerase (Gpi); EC 5.3.1.9; in Cytosol
8. Adenosine triphosphate + Fructose 6-phosphate => Adenosine diphosphate + Fructose 1,6-bisphosphate; enzyme: ATP-dependent 6-phosphofructokinase, muscle type (Pfkm); EC 2.7.1.11; in Cytosol
9. Fructose 1,6-bisphosphate => Dihydroxyacetone phosphate + D-Glyceraldehyde 3-phosphate; enzyme: Fructose-bisphosphate aldolase A (Aldoa); EC 4.1.2.13; in Cytosol
10. Dihydroxyacetone phosphate <=> D-Glyceraldehyde 3-phosphate; enzyme: Triosephosphate isomerase (Tpi1); EC 5.3.1.1; in Cytosol
11. NAD + Phosphoric acid + D-Glyceraldehyde 3-phosphate <=> NADH + Glyceric acid 1,3-biphosphate; enzyme: Glyceraldehyde-3-phosphate dehydrogenase (Gapdh); in Cytosol
12. Adenosine diphosphate + Glyceric acid 1,3-biphosphate => Adenosine triphosphate + 3-Phosphoglyceric acid; in Cytosol
13. 3-Phosphoglyceric acid <=> 2-Phospho-D-glyceric acid; enzyme: Phosphoglycerate mutase 2 (Pgam2); in Cytosol
14. 2-Phospho-D-glyceric acid <=> Phosphoenolpyruvic acid + Water; enzyme: Alpha-enolase (Eno1); EC 4.2.1.11; in Cytosol
15. Glyceric acid 1,3-biphosphate <=> 2,3-Diphosphoglyceric acid; enzyme: Bisphosphoglycerate mutase (Pgam2); in Cytosol
16. 2,3-Diphosphoglyceric acid + Water <=> Phosphate + 3-Phosphoglyceric acid; enzyme: Bisphosphoglycerate mutase (Pgam2); in Cytosol
17. 2,3-Diphosphoglyceric acid + Water <=> Phosphate + 3-Phosphoglyceric acid; enzyme: Phosphoglycerate mutase 1 (Pgam1); in Cytosol
18. Fructose 6-phosphate <=> Glucose 6-phosphate; enzyme: Glucose-6-phosphate isomerase (Gpi); EC 5.3.1.9; in Cytosol
19. Adenosine triphosphate + α-D-Glucose => Glucose 6-phosphate + Adenosine diphosphate; enzyme: Hexokinase-2 (Hk2); EC 2.7.1.1; in Cytosol

Linked pathways:
Thiamine Metabolism (SMP0000076) via D-Glyceraldehyde 3-phosphate, Phosphoenolpyruvic acid; Pentose Phosphate Pathway (SMP0000031) via Glucose 1-phosphate, D-Glyceraldehyde 3-phosphate; Glycerolipid Metabolism (SMP0000039) via D-Glyceraldehyde 3-phosphate, 3-Phosphoglyceric acid; Galactose Metabolism (SMP0000043) via D-Glyceraldehyde 3-phosphate, D-Glucose; Starch and Sucrose Metabolism (SMP0000058) via Glucose 1-phosphate; Fructose and Mannose Degradation (SMP0000064) via D-Glyceraldehyde 3-phosphate, Fructose 6-phosphate; Pyruvate Metabolism (SMP0000060) via Pyruvic acid; Tyrosine Metabolism (SMP0000006) via Pyruvic acid; Nucleotide Sugars Metabolism (SMP0000010) via Glucose 1-phosphate; Pantothenate and CoA Biosynthesis (SMP0000027) via Pyruvic acid

Proteins:
Phosphoglycerate mutase 1 (Pgam1, Q6P0K6); Alpha-enolase (Eno1, Q6P504); Pyruvate kinase PKLR (Pklr, Q64618); Solute carrier family 2, facilitated glucose transporter member 2 (Slc2a2, Q6LE98); Hexokinase-2 (Hk2, Q9QWR1); Aldose 1-epimerase (Galm, Q66HG4); Glucose-6-phosphate isomerase (Gpi, Q6P6V0); ATP-dependent 6-phosphofructokinase, muscle type (Pfkm, Q63736); Glucose-6-phosphatase (G6pc, Q5FVC9); Phosphoglycerate mutase 2 (Pgam2, P16290); Triosephosphate isomerase (Tpi1, Q6P793); Glyceraldehyde-3-phosphate dehydrogenase (Gapdh, Q9QWU4); Fructose-bisphosphate aldolase A (Aldoa, Q63038)

Metabolites:
2,3-Diphosphoglyceric acid; 2-Phospho-D-glyceric acid; 3-Phosphoglyceric acid; Adenosine diphosphate; Adenosine triphosphate; D-Glucose; D-Glyceraldehyde 3-phosphate; Dihydroxyacetone phosphate; Fructose 1,6-bisphosphate; Fructose 6-phosphate; Glucose 1-phosphate; Glucose 6-phosphate; Glyceric acid 1,3-biphosphate; NAD; NADH; Phosphate; Phosphoenolpyruvic acid; Phosphoric acid; Pyruvic acid; Water; α-D-Glucose; β-D-Glucose; β-D-Glucose 6-phosphate

Summary:
Glycolysis is a metabolic pathway with sequence of ten reactions involving ten intermediate compounds that converts glucose to pyruvate. Glycolysis release free energy for forming high energy compound such as ATP and NADH. Glycolysis is consisted of two phases, which one of them is chemical priming phase and second phase is energy-yielding phase. As the starting compound of chemical priming phase, D-glucose can be obtained from galactose metabolism or imported by monosaccharide-sensing protein 1 from outside of cell. D-Glucose is catalyzed by probable hexokinase-like 2 protein to form glucose 6-phosphate which is powered by ATP. Glucose 6-phosphate transformed to fructose 6-phosphate by glucose-6-phosphate isomerase, which the later compound will be converted to fructose 1,6-bisphosphate, which is the last reaction of chemical priming phase by 6-phosphofructokinase with cofactor magnesium, and it is also powered by ATP. Before entering the second phase, aldolase catalyzing the hydrolysis of F1,6BP into dihydroxyacetone phosphate and glyceraldehyde 3-phosphate. Dihydroxyacetone phosphate and glyceraldehyde 3-phosphate can convert to each other bidirectionally by facilitation of triosephosphate isomerase. The second phase of glycolysis is yielding-energy phase that produce ATP and NADH. At the first step, D-glyceraldehyde 3-phosphate is catalyzed to glyceric acid 1,3-biphosphate by glyceraldehyde-3-phosphate dehydrogenase with NAD, which also generate NADH. ATP is generated through the reaction that convert glyceric acid 1,3-biphosphate to 3-phosphoglyceric acid. Phosphoglycerate mutase 2 catalyze 3-phosphoglyceric acid to 2-Phospho-D-glyceric acid, and alpha-enolase with cofactor magnesium catalyzes 2-Phospho-D-glyceric acid to phosphoenolpyruvic acid. Eventually, plastidial pyruvate kinase 4 converts phosphoenolpyruvic acid to pyruvate with cofactor magnesium and potassium and ADP. Pyruvate will undergo pyruvate metabolism, tyrosine metabolism and pantothenate and CoA biosynthesis.